Peptidoglycan recycling in Chimaeribacter arupi

Class: Cell wall biogenesis. Proteins placed by automatic annotation (unreviewed entries).

Member: anhydro-N-acetylmuramic acid kinase (EC 2.7.1.170). Genes: anmK (CYR34_00875, A0A2N5ESW9)
  1,6-anhydro-N-acetyl-beta-muramate + ATP + H2O = N-acetyl-D-muramate 6-phosphate + ADP + H(+) [RHEA:24952]
Member: N-acetylmuramic acid 6-phosphate etherase (EC 4.2.1.126). Genes: murQ (CYR34_09015, A0A2N5ENV0)
  N-acetyl-D-muramate 6-phosphate + H2O = N-acetyl-D-glucosamine 6-phosphate + (R)-lactate [RHEA:26410]
Member: UDP-N-acetylmuramate L-alanyl-gamma-D-glutamyl-meso-2,6-diaminoheptanedioate ligase (EC 6.3.2.45). Genes: mpl (CYR34_16410, A0A2N5EJU5)
  UDP-N-acetyl-alpha-D-muramate + L-alanyl-gamma-D-glutamyl-meso-2,6-diaminopimelate + ATP = UDP-N-acetyl-alpha-D-muramoyl-L-alanyl-gamma-D-glutamyl-meso-2,6-diaminopimelate + ADP + phosphate + H(+) [RHEA:29563]
Other members. Genes: nagZ (CYR34_01700, A0A2N5ETA4)
